A KEGG organism pathway
Organism: Vibrio cholerae O1 O395 (Prokaryotes > Bacteria > other Gammaproteobacteria > Vibrio)
Genes are placed on KEGG's reference pathway by orthology. The organism may not use every step.

## Interactions and regulation (reference wiring, genes placed by orthology)
- Key: -> activation, -| inhibition, => induced expression, =| repressed expression, --- binding, -+- dissociation, ..> indirect effect, -/- lost interaction, ... state change.
- Sulfate/Thiosulfate is linked to the complex of cysA + cysW + cysT + cysP (relation type not given)
- Orthophosphate is linked to the complex of pstB-1/pstB-2 + pstA-1/pstA-2 + pstC-1/pstC-2 + pstS/VC395_0738 [pstS]/VC395_A0831 [pstS] (relation type not given)
- Tungstate is linked to the complex of VC395_1644 [tupC] + VC395_1643 [tupB] + VC395_1642 [tupA] (relation type not given)
- Lipopolysaccharide is linked to the complex of rfbI + rfbH (relation type not given)
- L-Arginine is linked to the complex of artP + artQ + artM + artI (relation type not given)
- Spermidine/Putrescine is linked to the complex of potA + potB + potC + potD-1 group (potD-1, potD-2, VC395_0721 [potD], VC395_A1133 [potD]) (relation type not given)
- Thiamine is linked to the complex of VC395_2650 [thiQ] + VC395_2651 [thiP] + tbpA (relation type not given)
- Fe3+ is linked to the complex of fbpC/VC395_A0625 [afuC]/VC395_A0713 [afuC] + fbpB/VC395_A0626 [afuB]/VC395_A0714 [afuB] + fbpA/VC395_A0627 [afuA]/VC395_A0712 [afuA] (relation type not given)
- Molybdate is linked to the complex of modC + modB + modA (relation type not given)
- L-Amino acid is linked to the complex of VC395_1478 [aapP] + VC395_1479 [aapM] + VC395_1480 [aapQ] + VC395_1481 [aapJ] (relation type not given)
- Lipoprotein is linked to the complex of VC395_1998 [lolD] + VC395_1997 [lolC_E_F]/VC395_1999 [lolC_E_F] (relation type not given)
- L-Arginine/L-Ornithine is linked to the complex of VC395_1979 [aotP] + VC395_1977 [aotQ] + VC395_1976 [aotM] + VC395_1978 [aotJ] (relation type not given)
- S-Methyl-L-cysteine is linked to the complex of VC395_0172 [yxeO] + VC395_0171 [yxeN] + VC395_0170 [yxeM] (relation type not given)
- Lipopolysaccharide is linked to the complex of VC395_2641 [lptB] + VC395_2613 [lptG] + VC395_2614 [lptF] (relation type not given)
- Heme is linked to the complex of ccmA + ccmB + ccmC (relation type not given)
- Maltose/Maltodextrin is linked to the complex of malK + malG + malF + malE (relation type not given)
- Galactose oligosaccharide/Cyclomaltodextrin/Maltodextrin is linked to malK (relation type not given)
- Melibiose/Raffinose/Isomaltotriose is linked to VC395_A1056 [msmE] (relation type not given)
- Mannitol/D-Sorbitol is linked to malK (relation type not given)
- D-Methionine is linked to the complex of VC395_0923 [metN] + VC395_0922 [metI] + yaeC (relation type not given)
- Oligopeptide is linked to the complex of oppF/VC395_A1002 [oppF] + oppD/VC395_A1002 [oppF] + oppC + oppB + oppA (relation type not given)
- alpha,alpha-Trehalose/Maltose is linked to malK (relation type not given)
- Phospholipid is linked to the complex of VC395_2634 [mlaF] + VC395_2633 [mlaE] + VC395_2631 [mlaC] + VC395_2632 [mlaD] + VC395_2630 [mlaB] (relation type not given)
- Vitamin B12 is linked to the complex of VC395_1364 [btuD] + VC395_1363 [btuC] + VC395_2496 [btuF] (relation type not given)
- Coelichelin/Fe-enterobactin is linked to the complex of viuP + viuD + viuC + viuG (relation type not given)
- Fe(III)hydroxamate is linked to the complex of fhuC + fhuD + fhuB (relation type not given)
- Zinc cation is linked to the complex of znuC + znuB + znuA (relation type not given)
- Methyl beta-D-galactoside is linked to the complex of mglA + mglC + mglB (relation type not given)
- AI-2/D-Ribose/D-Xylose is linked to the complex of rbsA + rbsC + rbsB (relation type not given)
- sn-Glycerol 3-phosphate is linked to the complex of ugpC + ugpE + ugpA + ugpB (relation type not given)

## Genes
- cysP (VC395_0555): thiosulfate ABC transporter, periplasmic thiosulfate-binding protein [K02048]
- VC395_A0447: periplasmic sulfate binding protein SBP [K23163]
- cysT (VC395_0556): sulfate ABC transporter, permease protein [K02046]
- cysW (VC395_0557): sulfate ABC transporter, permease protein [K02047]
- cysA (VC395_0558): sulfate ABC transporter, ATP-binding protein [K02045; EC 7.3.2.3]
- VC395_1642: conserved hypothetical protein [K05772]
- VC395_1643: ABC transporter, permease protein [K05773]
- VC395_1644: ABC transporter, ATP-binding protein [K06857; EC 7.3.2.6]
- modA (VC395_A0586): molybdenum ABC transporter, periplasmic molybdenum-binding protein [K02020]
- modB (VC395_A0587): molybdenum ABC transporter, permease protein [K02018]
- modC (VC395_A0588): molybdenum ABC transporter, ATP-binding protein [K02017; EC 7.3.2.5]
- fbpA (VC395_0625): iron(III) ABC transporter, periplasmic iron-compound-binding protein [K02012]
- VC395_A0627: iron(III) ABC transporter, periplasmic iron-compound-binding protein [K02012]
- VC395_A0712: ABC transporter, periplasmic substrate-binding protein [K02012]
- fbpB (VC395_0626): iron(III) ABC transporter, permease protein [K02011]
- VC395_A0626: iron(III) ABC transporter, permease protein [K02011]
- VC395_A0714: ABC transporter, permease protein [K02011]
- fbpC (VC395_0627): iron(III) ABC transporter, ATP-binding protein [K02010; EC 7.2.2.7]
- VC395_A0625: iron(III) ABC transporter, ATP-binding protein [K02010; EC 7.2.2.7]
- VC395_A0713: ABC transporter, ATP-binding protein [K02010; EC 7.2.2.7]
- tbpA (VC395_2652): thiamin ABC transporter, periplasmic thiamin-binding protein [K02064]
- VC395_2651: putative thiamine ABC transporter, permease protein [K02063]
- VC395_2650: putative thiamine ABC transporter, ATP-binding protein [K02062; EC 7.6.2.15]
- VC395_0721: putative spermidine/putrescine ABC transporter, periplasmic spermidine/putrescine-binding protein [K11069]
- potD-1 (VC395_1544): spermidine/putrescine ABC transporter, periplasmic spermidine/putrescine-binding protein [K11069]
- potD-2 (VC395_1545): spermidine/putrescine ABC transporter, periplasmic spermidine/putrescine-binding protein [K11069]
- VC395_A1133: spermidine/putrescine ABC transporter, periplasmic spermidine/putrescine-binding protein [K11069]
- potC (VC395_1546): spermidine/putrescine ABC transporter, permease protein [K11070]
- potB (VC395_1547): spermidine/putrescine ABC transporter, permease protein [K11071]
- potA (VC395_1548): spermidine/putrescine ABC transporter, ATP-binding protein [K11072; EC 7.6.2.11]
- malE (VC395_A0970): maltose ABC transporter, periplasmic maltose-binding protein [K10108]
- malF (VC395_A0969): maltose ABC transporter, permease protein [K10109]
- malG (VC395_A0968): maltose ABC transporter, permease protein [K10110]
- malK (VC395_A0971): maltose/maltodextrin ABC transporter, ATP-binding protein [K10111; EC 7.5.2.-]
- VC395_A1056: putative extracellular solute-binding protein [K10117]
- VC395_2631: conserved hypothetical protein [K07323]
- VC395_2632: conserved hypothetical protein [K02067]
- VC395_2633: conserved hypothetical protein [K02066]
- VC395_2630: putative anti-sigma B factor antagonist [K07122]
- VC395_2634: ABC transporter, ATP-binding protein [K02065]
- rbsB (VC395_A0123): ribose ABC transporter, periplasmic D-ribose-binding protein [K10439]
- rbsC (VC395_A0122): ribose ABC transporter, permease protein [K10440]
- rbsA (VC395_A0121): ribose ABC transporter, ATP-binding protein [K10441; EC 7.5.2.7]
- rbsD (VC395_A0120): ribose ABC transporter protein [K06726; EC 5.4.99.62]
- mglB (VC395_1444): galactoside ABC transporter, periplasmic D-galactose/D-glucose-binding protein [K10540]
- mglC (VC395_1447): galactoside ABC transporter, permease protein [K10541]
- mglA (VC395_1446): galactoside ABC transporter, ATP-binding protein [K10542; EC 7.5.2.11]
- ugpB (VC395_1666): glycerol-3-phosphate ABC transporter, periplasmic glycerol-3-phosphate-binding protein [K05813]
- ugpA (VC395_1667): glycerol-3-phosphate ABC transporter, permease protein [K05814]
- ugpE (VC395_1668): glycerol-3-phosphate ABC transporter, permease protein [K05815]
- ugpC (VC395_1669): glycerol-3-phosphate ABC transporter, ATP-binding protein [K05816; EC 7.6.2.10]
- VC395_0738: putative phosphate ABC transporter, periplasmic phosphate-binding protein [K02040]
- pstS (VC395_A0063): phosphate ABC transporter, periplasmic phosphate-binding protein [K02040]
- VC395_A0831: ABC transporter, periplasmic substrate-binding protein [K02040]
- pstC-1 (VC395_0741): phosphate ABC transporter, permease protein [K02037]
- pstC-2 (VC395_A0064): phosphate ABC transporter, permease protein [K02037]
- pstA-1 (VC395_0742): phosphate ABC transporter, permease protein [K02038]
- pstA-2 (VC395_A0065): phosphate ABC transporter, permease protein [K02038]
- pstB-1 (VC395_0743): phosphate ABC transporter, ATP-binding protein [K02036; EC 7.3.2.1]
- pstB-2 (VC395_A0066): phosphate ABC transporter, ATP-binding protein [K02036; EC 7.3.2.1]
- artI (VC395_A0555): arginine ABC transporter, periplasmic arginine-binding protein [K09997]
- artM (VC395_A0557): arginine ABC transporter, permease protein [K09998]
- artQ (VC395_A0556): arginine ABC transporter, permease protein [K09999]
- artP (VC395_A0554): arginine ABC transporter, ATP-binding protein [K10000; EC 7.4.2.1]
- VC395_1481: amino acid ABC transporter, periplasmic amino acid-binding protein [K09969]
- VC395_1480: amino acid ABC transporter, permease protein [K09970]
- VC395_1479: amino acid ABC transporter, permease protein [K09971]
- VC395_1478: amino acid ABC transporter, ATP-binding protein [K09972; EC 7.4.2.1]
- VC395_0170: amino acid ABC transporter, periplasmic amino acid-binding portion [K16961]
- VC395_0171: amino acid ABC transproter, permease protein [K16962]
- VC395_0172: amino acid ABC transporter, ATP-binding protein [K16963]
- VC395_1978: amino acid ABC transporter, periplasmic amino acid-binding protein [K10022]
- VC395_1976: amino acid ABC transporter, permease protein [K10023]
- VC395_1977: amino acid ABC transporter, permease protein [K10024]
- VC395_1979: amino acid ABC transporter, ATP-binding protein [K10025; EC 7.4.2.1]
- yaeC (VC395_0921): lipoprotein YaeC [K02073]
- VC395_0922: ABC transporter, permease protein [K02072]
- VC395_0923: ABC transporter, ATP-binding protein [K02071]
- oppA (VC395_1106): oligopeptide ABC transporter, periplasmic oligopeptide-binding protein [K15580]
- oppB (VC395_1107): oligopeptide ABC transporter, permease protein [K15581]
- oppC (VC395_1108): oligopeptide ABC transporter, permease protein [K15582]
- oppD (VC395_1109): oligopeptide ABC transporter, ATP-binding protein [K15583]
- VC395_A1002: ABC transporter, ATP-binding protein [K10823, K15583]
- oppF (VC395_1110): oligopeptide ABC transporter, ATP-binding protein [K10823]
- sapA (VC395_1798): peptide ABC transporter, periplasmic peptide-binding protein [K19226]
- sapB (VC395_1799): peptide ABC transporter, permease protein [K19227]
- sapC (VC395_1800): peptide ABC transporter, permease protein [K19228]
- sapD (VC395_1801): peptide ABC transporter, ATP-binding protein [K19229]
- sapF (VC395_1802): peptide ABC transporter, ATP-binding protein [K19230]
- VC395_A0723: putative peptide ABC transporter, periplasmic peptide-binding protein [K13893]
- VC395_A0724: putative peptide ABC transporter, permease protein [K13894]
- VC395_A0725: putative peptide ABC transporter, permease protein [K13895]
- VC395_A0726: putative peptide ABC transporter, ATP-binding protein [K13896]
- viuP (VC395_0793): vibriobactin and enterobactin ABC transporter, periplasmic ferric vibriobactin/enterobactin-binding protein [K23185]
- viuD (VC395_0794): vibriobactin and enterobactin ABC transporter, permease protein [K23186]
- viuG (VC395_0795): vibriobactin and enterobactin ABC transporter, permease protein [K23187]
- viuC (VC395_0796): vibriobactin and enterobactin ABC transporter, ATP-binding protein [K23188; EC 7.2.2.17, 7.2.2.-]
- fhuC (VC395_0234): iron(III) ABC transporter, periplasmic iron-compound-binding protein [K23227]
- fhuD (VC395_0235): iron(III) ABC transporter, permease protein [K23228]
- fhuB (VC395_0233): iron(III) ABC transporter, ATP-binding protein [K10829; EC 7.2.2.16]
- VC395_2496: Vitamin B12-binding protein precursor [K06858]
- VC395_1363: putative vitamin B12 ABC transporter, permease protein [K06073]
- VC395_1364: putative vitamin B12 ABC transporter, ATP-binding protein [K06074; EC 7.6.2.8]
- znuA (VC395_2196): zinc ABC transporter, periplasmic zinc-binding protein [K09815]
- znuB (VC395_2198): zinc ABC transporter, permease protein [K09816]
- znuC (VC395_2197): zinc ABC transporter, ATP-binding protein [K09817; EC 7.2.2.20]
- rfbH (VC395_0278): lipopolysaccharide/O-antigen transport protein [K09690]
- rfbI (VC395_0279): lipopolysaccharide/O-antigen transport protein [K09691; EC 7.5.2.14]
- VC395_1997: Lipoprotein-releasing system transmembrane protein lolE [K09808]
- VC395_1999: Lipoprotein-releasing system transmembrane protein lolC [K09808]
- VC395_1998: ABC transporter, ATP-binding protein [K09810; EC 7.6.2.-]
- ccmD (VC395_2169): heme exporter protein D [K02196]
- ccmC (VC395_2170): heme exporter protein C [K02195]
- ccmB (VC395_2171): heme exporter protein B [K02194]
- ccmA (VC395_2172): heme exporter protein A [K02193; EC 7.6.2.5]
- VC395_2614: putative membrane protein [K07091]
- VC395_2613: putative Inner membrane protein [K11720]
- VC395_2641: ABC transporter, ATP-binding protein [K06861; EC 7.5.2.5]
- ftsX (VC395_0031): cell division protein FtsX [K09811]
- ftsE (VC395_0032): cell division ATP-binding protein FtsE [K09812]
- msbA (VC395_1993): transport ATP-binding protein MsbA [K11085; EC 7.5.2.6]
- VC395_0231: putative hemolysin secretion ATP-binding protein [K18893]
- VC395_A1020: ABC transporter, ATP-binding protein [K18893]
- VC395_A1105: toxin secretion ATP-binding protein [K12541]
- cydC (VC395_1299): transport ATP-binding protein CydC [K16012]
- cydD (VC395_1300): transport ATP-binding protein CydD [K16013]

## Compounds on the reference map, across all species
Orthophosphate; L-Glutamate; D-Glucose; Heme; Manganese; Glycine; Zinc cation; L-Alanine; L-Lysine; L-Aspartate; Glutathione; Sulfate; L-Arginine; L-Glutamine; L-Serine; Copper; L-Ornithine; L-Phenylalanine; Urea; Nitrite; Sucrose; sn-Glycerol 3-phosphate; D-Fructose; Oligopeptide; Dipeptide; Choline; Glycerol; Biotin; D-Ribose; L-Leucine; Putrescine; L-Histidine; myo-Inositol; N-Acetyl-D-glucosamine; L-Proline; L-Amino acid; D-Mannose; Cobalt ion; D-Xylose; L-Valine; Cellobiose; L-Threonine; Maltose; Adenosine; Lactose; Nitrate; Taurine; Riboflavin; L-Arabinose; HCO3-; Nickel; Inosine; Uridine; Spermidine; Thiosulfate; Deoxyguanosine; D-Galacturonate; Lipopolysaccharide; Thiamine; Xylitol; Guanosine; Mannitol; L-Isoleucine; 5-Aminolevulinate; Pectate; Cytidine; Carnitine; L-Cystine; Raffinose; Erythritol; Deoxyuridine; Deoxyadenosine; Betaine; D-Sorbitol; D-Methionine; Phospholipid; Deoxycytidine; Choline sulfate; Cyclomaltodextrin; alpha,alpha-Trehalose; Orthophosphoric monoester; Hydroxyproline; Inositol 1-phosphate; 4-Trimethylammoniobutanoate; 4-Amino-5-hydroxymethyl-2-methylpyrimidine; Sodium cation; Cyanate; D-Allose; Phthalate; Xylobiose; Bacitracin; Chitobiose; Nopaline; D-Rhamnose; Xanthosine; Lipoprotein; Maltotriose; Maltodextrin; Oleandomycin; Isomaltotriose; Digalacturonate; 2-Aminoethylphosphonate; Galactose oligosaccharide; Methyl beta-D-galactoside; (E)-4-(Trimethylammonio)but-2-enoate; Octopine; Ciprofloxacin; Melibiose; Deoxyinosine; Vitamin B12; Fe(III)hydroxamate; Fe(III)dicitrate; Fe-enterobactin; Molybdate; Norfloxacin; Capsular polysaccharide; Lipo-oligosaccharide; Teichoic acid; Hemine; Sparfloxacin; Moxifloxacin; Polymyxin B; Colistin sulfate; Fe2+; Fe3+; Alkanesulfonate; Coelichelin; AI-2; Mannopine; Nickel(2+); N-Formyl-4-amino-5-aminomethyl-2-methylpyrimidine; alpha-1,5-L-Arabinobiose; alpha-1,5-L-Arabinotriose; alpha-1,5-L-Arabinotetraose; Aldotetraouronic acid; Tungstate; D-Galactofuranose; S-Methyl-L-cysteine; Maltotetraose

The pathway described above: ABC transporters - Vibrio cholerae O1 O395
KEGG pathway vcr02010
Class: Environmental Information Processing > Membrane transport

The ATP-binding cassette (ABC) transporters form one of the largest known protein families, and are widespread in bacteria, archaea, and eukaryotes. They couple ATP hydrolysis to active transport of a wide variety of substrates such as ions, sugars, lipids, sterols, peptides, proteins, and drugs. The structure of a prokaryotic ABC transporter usually consists of three components; typically two integral membrane proteins each having six transmembrane segments, two peripheral proteins that bind and hydrolyze ATP, and a periplasmic (or lipoprotein) substrate-binding protein. Many of the genes for the three components form operons as in fact observed in many bacterial and archaeal genomes. On the other hand, in a typical eukaryotic ABC transporter, the membrane spanning protein and the ATP-binding protein are fused, forming a multi-domain protein with the membrane-spanning domain (MSD) and the nucleotide-binding domain (NBD).
